Carbohydrates and related molecules in Sphingomonas rubra CGMCC 1 9113
Subsystem of EMBL GEMs Sphingomonas rubra CGMCC 1 9113, a genome-scale metabolic model of Sphingomonas rubra CGMCC 1 9113. It holds 5 reactions and 2 genes.
The model file names no subsystems; reactions are grouped by the subsystem or pathway that their identifiers have in BiGG, VMH, KEGG or MetaCyc, so a group may be only a fragment of its pathway.

1. Glyoxalate carboligase, EC 4.1.1.47
   2 Glyoxylate + H+ -> CO2 + 2 Hydroxy 3 oxopropanoate  (cytosol)
   Genes: WP_093330927.1

2. 2 hydroxy 3 oxopropionate reductase  NAD, EC 1.1.1, 1.1.1.60
   (R)-Glycerate + Nicotinamide adenine dinucleotide <-> H+ + Nicotinamide adenine dinucleotide - reduced + 2 Hydroxy 3 oxopropanoate  (cytosol)

3. Inositol catabolic reactions  lumped
   ATP + 2-Inosose -> ADP + Dihydroxyacetone phosphate + 2 H+ + Malonate semialdehyde  (cytosol)

4. Alpha N arabinofuranosidase
   3 H2O + Alpha L Arabinan -> 3 L-Arabinose  (extracellular space)
   Genes: WP_093332295.1

5. Methyl cis aconitase
   2-Methylcitrate <-> Methylisocitrate  (cytosol)

Genes: WP_093330927.1, WP_093332295.1